Organism: Chondrus crispus
Source: MapMan bin assignment (Mercator4 X4, Ensembl Plants 39)

Genes assigned to this bin (1):
- CHC_T00008630001 (serine/threonine protein phosphatase PP1 catalytic subunit)

MapMan bin: Protein modification > dephosphorylation > serine/threonine protein phosphatase superfamily > PPP Fe-Zn-dependent phosphatase families > PP1 phosphatase
Identifier: 18.10.1.1.1
Parent bin: Protein modification > dephosphorylation > serine/threonine protein phosphatase superfamily > PPP Fe-Zn-dependent phosphatase families
